Organism: Mycobacterium arosiense ATCC BAA-1401 = DSM 45069. Proteins placed by automatic annotation (unreviewed entries).

Other members. Genes: prcB (BST14_24805, A0A1W9Z6U7), BST14_24815 (A0A1W9Z6X1), pafA (BST14_24795, A0A1W9Z6Z0), prcA (BST14_24800, A0A1W9Z720), pup (BST14_24810, A0A1W9Z7S6)

Pathway: proteasomal Pup-dependent pathway (protein degradation) in Mycobacterium arosiense ATCC BAA-1401 = DSM 45069.
